Lipoprotein biosynthesis (N-acyl transfer) in Paremcibacter congregatus

Class: Protein modification. Proteins placed by automatic annotation (unreviewed entries).

Member: apolipoprotein N-acyltransferase (EC 2.3.1.269). Genes: lnt (CRD36_04910, A0A2G4YUL3)
  N-terminal S-1,2-diacyl-sn-glyceryl-L-cysteinyl-[lipoprotein] + a glycerophospholipid = N-acyl-S-1,2-diacyl-sn-glyceryl-L-cysteinyl-[lipoprotein] + a 2-acyl-sn-glycero-3-phospholipid + H(+) [RHEA:48228]
